RNA biosynthesis > transcriptional regulation > MYB  transcription factor superfamily
Allium sativum, MapMan bin assignment (PLAZA 5.0)

Identifier: 15.5.2
Parent bin: RNA biosynthesis > transcriptional regulation
Child terms with annotated genes: RNA biosynthesis > transcriptional regulation > MYB  transcription factor superfamily > transcription factor (MYB) (136); RNA biosynthesis > transcriptional regulation > MYB  transcription factor superfamily > transcription factor (MYB-related) (38); RNA biosynthesis > transcriptional regulation > MYB  transcription factor superfamily > transcription factor (GARP) (41); RNA biosynthesis > transcriptional regulation > MYB  transcription factor superfamily > transcription factor (REVEILLE) (13)

RNA biosynthesis > transcriptional regulation > MYB  transcription factor superfamily > transcription factor (MYB) (136):
- Asa0G00586
- Asa4G04707
- Asa1G01864
- Asa5G02707
- Asa0G05118
- Asa0G03699
- Asa8G00586
- Asa6G02995
- Asa2G07377
- Asa6G00585
- Asa2G04192
- Asa0G04121
- Asa1G00221
- Asa7G04171
- Asa6G03366
- Asa0G02860
- Asa8G03362
- Asa6G05393
- Asa6G05533
- Asa5G00933
- Asa5G05404
- Asa1G03449
- Asa5G00960
- Asa7G00387
- Asa3G01851
- Asa1G03450
- Asa8G02775
- Asa5G03132
- Asa7G02746
- Asa6G06794
- Asa8G00873
- Asa0G00587
- Asa5G03601
- Asa7G03225
- Asa0G03267
- Asa5G05713
- Asa5G04517
- Asa3G04583
- Asa5G02696
- Asa1G03444
- Asa6G03759
- Asa6G02996
- Asa0G01791
- Asa2G04686
- Asa4G00723
- Asa4G05287
- Asa5G02697
- Asa3G02380
- Asa0G05858
- Asa8G02642
- Asa6G04195
- Asa4G00505
- Asa7G04172
- Asa8G03406
- Asa5G00603
- Asa4G05711
- Asa5G02706
- Asa7G04169
- Asa6G03375
- Asa5G05337
- Asa4G06068
- Asa7G06694
- Asa4G06529
- Asa6G00066
- Asa0G02703
- Asa7G01673
- Asa3G00620
- Asa8G04544
- Asa1G03791
- Asa1G01862
- Asa3G01947
- Asa7G01672
- Asa6G05972
- Asa3G03231
- Asa5G05862
- Asa5G03819
- Asa8G00927
- Asa6G05005
- Asa4G05766
- Asa0G02747
- Asa1G04400
- Asa1G03041
- Asa1G03395
- Asa1G03458
- Asa7G01998
- Asa7G01669
- Asa3G01475
- Asa8G02487
- Asa5G02956
- Asa2G07376
- Asa4G05767
- Asa6G04549
- Asa1G01033
- Asa2G03130
- Asa2G01635
- Asa2G02216
- Asa4G02553
- Asa7G03858
- Asa1G03447
- Asa2G05304
- Asa0G03989
- Asa5G05091
- Asa1G03116
- Asa5G05616
- Asa3G00619
- Asa1G03440
- Asa4G05065
- Asa6G02994
- Asa4G04604
- Asa7G01446
- Asa0G01365
- Asa5G03484
- Asa0G04005
- Asa6G03023
- Asa0G04120
- Asa0G05518
- Asa8G05384
- Asa7G04161
- Asa1G03451
- Asa8G01187
- Asa5G00529
- Asa5G00939
- Asa7G04688
- Asa5G05695
- Asa3G03373
- Asa4G05755
- Asa7G07031
- Asa2G00977
- Asa7G03326
- Asa8G00928
- Asa6G03024
- Asa1G03387
- Asa8G05179
- Asa8G04545
- Asa4G04701
- Asa7G01923

RNA biosynthesis > transcriptional regulation > MYB  transcription factor superfamily > transcription factor (MYB-related) (38):
- Asa0G01008
- Asa0G04740
- Asa1G00848
- Asa1G02587
- Asa2G00502
- Asa2G01536
- Asa2G03527
- Asa2G04349
- Asa2G04358
- Asa2G05863
- Asa3G01223
- Asa3G01684
- Asa3G03488
- Asa3G04423
- Asa4G00352
- Asa4G01725
- Asa4G03433
- Asa4G03434
- Asa4G05707
- Asa4G06391
- Asa5G00207
- Asa5G02831
- Asa6G01476
- Asa6G04425
- Asa6G06107
- Asa7G00676
- Asa7G02087
- Asa7G04830
- Asa8G03239
- Asa8G03240
- Asa8G03241
- Asa8G03353
- Asa8G03898
- Asa8G03899
- Asa8G03900
- Asa8G05141
- Asa8G05442
- Asa8G05443

RNA biosynthesis > transcriptional regulation > MYB  transcription factor superfamily > transcription factor (GARP) (41):
Asa0G01185, Asa0G03351, Asa0G04073, Asa0G04565, Asa1G00890, Asa1G00901, Asa1G03163, Asa1G03165, Asa1G03501, Asa2G00052, Asa2G00726, Asa2G01469, Asa2G03139, Asa2G04995, Asa2G06805, Asa2G06905, Asa2G06908, Asa3G02821, Asa3G03878, Asa3G04954, Asa4G00724, Asa4G04874, Asa5G00594, Asa5G04028, Asa5G04597,
Asa5G05604, Asa6G01758, Asa6G05391, Asa6G06490, Asa7G01207, Asa7G04199, Asa7G05238, Asa7G06208, Asa7G06209, Asa7G06661, Asa7G07491, Asa7G07735, Asa8G01778, Asa8G01779, Asa8G01992, Asa8G02747

RNA biosynthesis > transcriptional regulation > MYB  transcription factor superfamily > transcription factor (REVEILLE) (13):
Asa0G04391 Asa0G05940 Asa1G00202 Asa1G01867 Asa2G02237 Asa2G05215 Asa4G00383 Asa4G03333 Asa5G04258 Asa7G00747 Asa7G01587 Asa7G03132 Asa7G05706
